Phosphatidylglycerol biosynthesis in Gottschalkia purinilytica

Class: Phospholipid metabolism. Proteins placed by automatic annotation (unreviewed entries).

Sub-pathway: phosphatidylglycerol from CDP-diacylglycerol
Step 1 of 2: CDP-diacylglycerol--glycerol-3-phosphate 1-phosphatidyltransferase (EC 2.7.8.5). Genes: pgsA3 (CLPU_13c00090, A0A0L0W889), pgsA (CLPU_5c01880, A0A0L0WBN0)
  a CDP-1,2-diacyl-sn-glycerol + sn-glycerol 3-phosphate = a 1,2-diacyl-sn-glycero-3-phospho-(1'-sn-glycero-3'-phosphate) + CMP + H(+) [RHEA:12593]
